One subsystem of EMBL GEMs Robiginitalea myxolifaciens DSM 21019, a genome-scale metabolic model of Robiginitalea myxolifaciens DSM 21019: 23 reactions and 15 genes.
The model file names no subsystems; reactions are grouped by the subsystem or pathway that their identifiers have in BiGG, VMH, KEGG or MetaCyc, so a group may be only a fragment of its pathway.

reaction | equation | compartment | EC | gene rule | PMID
Calcium / sodium antiporter (1:1) | Calcium [cytosol] + Sodium [periplasm] <-> Sodium [cytosol] + Calcium [periplasm] | several | - | WP_092982868.1 | -
Cadmium (+2) transport in via permease (no H+) | Cadmium [periplasm] -> Cadmium [cytosol] | several | - | WP_092981031.1 | -
Chloride transport out via proton antiport (2:1) (periplasm) | H+ [cytosol] + 2 Chloride [periplasm] -> 2 Chloride [cytosol] + H+ [periplasm] | several | - | WP_092981057.1 | -
Cobalt transport in via permease (no H+) | Co2+ [periplasm] -> Co2+ [cytosol] | several | - | WP_092981031.1 | -
Copper transport in via permease (no H+) | Cu2+ [periplasm] -> Cu2+ [cytosol] | several | - | WP_092981031.1 | -
Iron (II) transport via ABC system (periplasm) | ATP [cytosol] + H2O [cytosol] + Fe2+ [periplasm] -> ADP [cytosol] + Fe2+ [cytosol] + H+ [cytosol] + Phosphate [cytosol] | several | - | WP_092980861.1 or WP_092981024.1 or WP_092982123.1 | -
Iron (+2) transport in via permease (no H+) | Fe2+ [periplasm] -> Fe2+ [cytosol] | several | - | WP_092981031.1 | -
Fe-enterobactin transport via ABC system (periplasm) | ATP [cytosol] + H2O [cytosol] + Fe-enterobactin [periplasm] -> ADP [cytosol] + Fe-enterobactin [cytosol] + H+ [cytosol] + Phosphate [cytosol] | several | 3.6.3.34 | - | -
Fe-enterobactin reduction (Fe(III)-unloading) | 2 Fe-enterobactin + Reduced FMN -> 2 Enterochelin + 2 Fe2+ + FMN + 2 H+ | cytosol | - | - | -
Enterochelin transport (secretion periplasm) | Enterochelin [periplasm] + H+ [periplasm] -> H+ [cytosol] + Enterochelin [extracellular space] | several | - | WP_092980573.1 | -
Magnesium (Mg+2) ABC transporter (ubtake, periplasm) | ATP [cytosol] + H2O [cytosol] + Magnesium [periplasm] -> ADP [cytosol] + H+ [cytosol] + Magnesium [cytosol] + Phosphate [cytosol] | several | 3.6.3.2 | WP_092980887.1 | -
Manganese transport in via permease (no H+) | Mn2+ [periplasm] -> Mn2+ [cytosol] | several | - | WP_092981031.1 | -
Sodium transport out via proton antiport (cytoplasm to periplasm) | Sodium [cytosol] + H+ [periplasm] -> H+ [cytosol] + Sodium [periplasm] | several | - | WP_092982094.1 or WP_092982364.1 or WP_092983349.1 | -
Ammonia reversible transport (periplasm) | Ammonium [periplasm] <-> Ammonium [cytosol] | several | - | none (spontaneous) | -
Salmochelin S4 Fe III transport via ABC system periplasm | ATP [cytosol] + H2O [cytosol] + Salmochelin-S4-Fe-III [periplasm] -> ADP [cytosol] + H+ [cytosol] + Phosphate [cytosol] + Salmochelin-S4-Fe-III [cytosol] | several | - | - | -
Salmochelin S4 Fe III reduction Fe III unloading | Reduced FMN + 2 Salmochelin-S4-Fe-III -> 2 Fe2+ + FMN + 2 H+ + 2 Salmochelin-S4 | cytosol | - | - | -
Salmochelin S4 transport secretion periplasm | H+ [periplasm] + Salmochelin-S4 [periplasm] -> H+ [cytosol] + Salmochelin-S4 [extracellular space] | several | - | - | -
Sulfate transport in via proton symport (periplasm to cytoplasm) | H+ [periplasm] + Sulfate [periplasm] -> H+ [cytosol] + Sulfate [cytosol] | several | - | - | -
Thiosulfate transport via ABC system (periplasm) | ATP [cytosol] + H2O [cytosol] + Thiosulfate [periplasm] -> ADP [cytosol] + H+ [cytosol] + Phosphate [cytosol] + Thiosulfate [cytosol] | several | 3.6.3.25 | - | -
Potassium transport in via proton symport (periplasm) | H+ [periplasm] + Potassium [periplasm] -> H+ [cytosol] + Potassium [cytosol] | several | - | WP_092980289.1 or WP_092981225.1 or (WP_092980287.1 and WP_092980289.1) | -
Potassium transport out via proton antiport (periplasm) | Potassium [cytosol] + H+ [periplasm] -> H+ [cytosol] + Potassium [periplasm] | several | - | WP_092982364.1 | -
Zinc (Zn+2) ABC transporter, efflux (periplasm) | ATP [cytosol] + H2O [cytosol] + Zinc [cytosol] -> ADP [cytosol] + H+ [cytosol] + Phosphate [cytosol] + Zinc [periplasm] | several | 3.6.3.5 | WP_092980801.1 | -
Zinc transport in via permease (no H+) | Zinc [periplasm] -> Zinc [cytosol] | several | - | WP_092981031.1 | -

Genes: WP_092982868.1, WP_092981031.1, WP_092981057.1, WP_092980861.1, WP_092981024.1, WP_092982123.1, WP_092980573.1, WP_092980289.1, WP_092981225.1, WP_092980287.1, WP_092982364.1, WP_092980887.1, WP_092982094.1, WP_092983349.1, WP_092980801.1

Subsystem: Inorganic Ion Transport and Metabolism